Dimethylallyl diphosphate biosynthesis in Nakamurella multipartita DSM 44233

Class: Isoprenoid biosynthesis. Proteins placed by automatic annotation (unreviewed entries).

Sub-pathway: dimethylallyl diphosphate from (2E)-4-hydroxy-3-methylbutenyl diphosphate
Step 1 of 1: 4-hydroxy-3-methylbut-2-enyl diphosphate reductase (EC 1.17.7.4). Genes: ispH (Namu_4387, C8XKL7)
  dimethylallyl diphosphate + 2 oxidized [2Fe-2S]-[ferredoxin] + H2O = (2E)-4-hydroxy-3-methylbut-2-enyl diphosphate + 2 reduced [2Fe-2S]-[ferredoxin] + 2 H(+) [RHEA:24825]
  isopentenyl diphosphate + 2 oxidized [2Fe-2S]-[ferredoxin] + H2O = (2E)-4-hydroxy-3-methylbut-2-enyl diphosphate + 2 reduced [2Fe-2S]-[ferredoxin] + 2 H(+) [RHEA:24488]

Sub-pathway: dimethylallyl diphosphate from isopentenyl diphosphate
Step 1 of 1: isopentenyl-diphosphate Delta-isomerase (EC 5.3.3.2). Genes: idi (Namu_2029, C8XI43)
  isopentenyl diphosphate = dimethylallyl diphosphate [RHEA:23284]
